Fatty acid beta-oxidation in Tsukamurella spumae

Class: Lipid metabolism. Proteins placed by automatic annotation (unreviewed entries).

Member: 3-hydroxyacyl-CoA dehydrogenase (EC 1.1.1.35). Genes: HF999_04460 (A0A846WXL0), HF999_11805 (A0A846X1R0)
  a (3S)-3-hydroxyacyl-CoA + NAD(+) = a 3-oxoacyl-CoA + NADH + H(+) [RHEA:22432]
